# Protein homeostasis > ubiquitin-proteasome system > ubiquitin-fold protein conjugation > RUB/NEDD8 conjugation (neddylation)

Organism: Ananas comosus
Source: MapMan bin assignment (PLAZA 5.0)

Protein homeostasis > ubiquitin-proteasome system > ubiquitin-fold protein conjugation > RUB/NEDD8 conjugation (neddylation) > RUB activating E1 heterodimer (2):
Aco021602, Aco019850

Protein homeostasis > ubiquitin-proteasome system > ubiquitin-fold protein conjugation > RUB/NEDD8 conjugation (neddylation) > RUB conjugation E2 protein (RCE1) (2):
- Aco000013
- Aco020426

Protein homeostasis > ubiquitin-proteasome system > ubiquitin-fold protein conjugation > RUB/NEDD8 conjugation (neddylation) > RUB ligase E3 activities (3):
- Aco012742
- Aco002904
- Aco015278

Identifier: 19.2.2.3
Parent bin: Protein homeostasis > ubiquitin-proteasome system > ubiquitin-fold protein conjugation
Child terms with annotated genes: Protein homeostasis > ubiquitin-proteasome system > ubiquitin-fold protein conjugation > RUB/NEDD8 conjugation (neddylation) > RUB activating E1 heterodimer (2); Protein homeostasis > ubiquitin-proteasome system > ubiquitin-fold protein conjugation > RUB/NEDD8 conjugation (neddylation) > RUB conjugation E2 protein (RCE1) (2); Protein homeostasis > ubiquitin-proteasome system > ubiquitin-fold protein conjugation > RUB/NEDD8 conjugation (neddylation) > RUB ligase E3 activities (3)
